# Protein biosynthesis > ribosome biogenesis > small ribosomal subunit (SSU) > SSU proteome > component RPS14

Organism: Avicennia marina
Source: MapMan bin assignment (PLAZA 5.0)

Genes assigned to this bin (3):
- MSTRG.5863
- MSTRG.19275
- MSTRG.11335

Identifier: 17.1.3.1.15
Parent bin: Protein biosynthesis > ribosome biogenesis > small ribosomal subunit (SSU) > SSU proteome
